Organism: Oryza sativa Japonica Group

Receptors in cell-cell communication lists:
- Os05g0104200: listed by PlantPhoneDB; from orthologs
- Os05g0104700: listed by PlantPhoneDB; from orthologs
- Os06g0711900: listed by PlantPhoneDB; from orthologs
- Q0DLF8: listed by PlantPhoneDB; from orthologs
- Q75M20: listed by PlantPhoneDB; from orthologs

Ligand: Os04g0602500